Monobactam biosynthesis - Methanococcus vannielii
KEGG pathway mvn00261
Organism: Methanococcus vannielii (Prokaryotes > Archaea > Methanobacteriota > Methanococcus)
Genes are placed on KEGG's reference pathway by orthology. The organism may not use every step.
Class: Metabolism > Biosynthesis of other secondary metabolites

Monobactams are beta-lactam antibiotics containing a monocyclic beta-lactam nucleus, which is structurally different from penicillin and cephalosporin core structures with another fused ring. This diagram shows biosynthesis of nocardicin A, a naturally occurring monobactam, via the pentapeptide formed by condensation of L-4-hydroxyphenylglycine (L-pHPG), L-arginine and L-serine. Other naturally occurring monobactams are also shown but the biosynthetic pathway is not yet fully characterized. Sulfazecin and other 3-aminomonobactamic acid derivatives are derived from serine or threonine, and tabtoxinine-beta-lactam is a phytotoxin. Aztreonam, a synthetic monobactam originally isolated as SQ 26,180 from Chromobacterium violaceum, is the first clinically used monobactam.

## Reactions
- L-Aspartate => 4-Phospho-L-aspartate. ATP + L-Aspartate <=> ADP + 4-Phospho-L-aspartate (R00480, EC 2.7.2.4). Catalysed by aspartate kinase: Mevan_0346.
- Pyruvate + L-Aspartate 4-semialdehyde => (2S,4S)-4-Hydroxy-2,3,4,5-tetrahydrodipicolinate. L-Aspartate 4-semialdehyde + Pyruvate <=> (2S,4S)-4-Hydroxy-2,3,4,5-tetrahydrodipicolinate + H2O (R10147, EC 4.3.3.7). Catalysed by 4-hydroxy-tetrahydrodipicolinate synthase: Mevan_1449.
- (2S,4S)-4-Hydroxy-2,3,4,5-tetrahydrodipicolinate => 2,3,4,5-Tetrahydrodipicolinate. 2,3,4,5-Tetrahydrodipicolinate + NAD+ + H2O <=> (2S,4S)-4-Hydroxy-2,3,4,5-tetrahydrodipicolinate + NADH + H+ (R04198, EC 1.17.1.8). Catalysed by 4-hydroxy-tetrahydrodipicolinate reductase: Mevan_0216.
- (2S,4S)-4-Hydroxy-2,3,4,5-tetrahydrodipicolinate => 2,3,4,5-Tetrahydrodipicolinate. 2,3,4,5-Tetrahydrodipicolinate + NADP+ + H2O <=> (2S,4S)-4-Hydroxy-2,3,4,5-tetrahydrodipicolinate + NADPH + H+ (R04199, EC 1.17.1.8). Catalysed by 4-hydroxy-tetrahydrodipicolinate reductase: Mevan_0216.

## Other genes on the map
- Mevan_0702: aspartate-semialdehyde dehydrogenase [K00133; EC 1.2.1.11]
